A KEGG organism pathway
Organism: Agromyces archimandritae (Prokaryotes > Bacteria > Actinomycetota > Agromyces)
The steps and any description are KEGG's general ones. This genome's genes are matched to them by orthology.

Reaction sequence 1
(1) D-Galactose <=> alpha-D-Galactose (R10619, EC 5.1.3.3). Catalysed by aldose 1-epimerase: G127AT_11650.
(2) alpha-D-Galactose => alpha-D-Galactose 1-phosphate. ATP + alpha-D-Galactose <=> ADP + alpha-D-Galactose 1-phosphate (R01092, EC 2.7.1.6). Catalysed by galactokinase: galK (G127AT_11635).
(3) alpha-D-Galactose 1-phosphate + UDP-glucose <=> UDP-alpha-D-galactose + D-Glucose 1-phosphate. UDP-glucose + alpha-D-Galactose 1-phosphate <=> D-Glucose 1-phosphate + UDP-alpha-D-galactose (R00955, EC 2.7.7.12). Catalysed by UDPglucose--hexose-1-phosphate uridylyltransferase: G127AT_11640.
(4) UDP-alpha-D-galactose <=> UDP-glucose. UDP-glucose <=> UDP-alpha-D-galactose (R00291, EC 5.1.3.2). Catalysed by UDP-glucose 4-epimerase: galE (G127AT_03185), galE (G127AT_03375), G127AT_11240.

Further reactions
  UDP-alpha-D-galactose <=> UDP-alpha-D-galactofuranose (R00505, EC 5.4.99.9). Catalysed by UDP-galactopyranose mutase: glf (G127AT_03365).
  D-Tagatose 6-phosphate <=> D-Tagatose 1,6-bisphosphate. D-Tagatose 6-phosphate + ATP <=> D-Tagatose 1,6-bisphosphate + ADP (R03236, EC 2.7.1.11). Catalysed by ATP-dependent phosphofructokinase / diphosphate-dependent phosphofructokinase: G127AT_02295.
  alpha-D-Glucose <=> alpha-D-Glucose 6-phosphate. ATP + alpha-D-Glucose <=> ADP + alpha-D-Glucose 6-phosphate (R01786, EC 2.7.1.2). Catalysed by glucokinase: G127AT_01260, G127AT_02345, G127AT_11530.
  alpha-D-Galactosyl-(1->3)-1D-myo-inositol <=> D-Galactose + myo-Inositol. alpha-D-Galactosyl-(1->3)-1D-myo-inositol + H2O <=> myo-Inositol + D-Galactose (R01194, EC 3.2.1.22). Catalysed by alpha-galactosidase: G127AT_02795.
  Raffinose => Sucrose. Raffinose + H2O <=> D-Galactose + Sucrose (R01103, EC 3.2.1.22). Catalysed by alpha-galactosidase: G127AT_02795.
  Sucrose => D-Glucose + D-Fructose. Sucrose + H2O <=> D-Fructose + D-Glucose (R00801, EC 3.2.1.20). Catalysed by alpha-glucosidase: G127AT_09465, G127AT_09910, G127AT_09930.
  Melibiose => D-Galactose + D-Glucose. Melibiose + H2O <=> D-Galactose + D-Glucose (R01101, EC 3.2.1.22). Catalysed by alpha-galactosidase: G127AT_02795.
  Stachyose => D-Galactose + Raffinose. Stachyose + H2O <=> Raffinose + D-Galactose (R03634, EC 3.2.1.22). Catalysed by alpha-galactosidase: G127AT_02795.
  D-Gal alpha 1->6D-Gal alpha 1->6D-Glucose => Melibiose + D-Galactose. D-Gal alpha 1->6D-Gal alpha 1->6D-Glucose + H2O <=> D-Galactose + Melibiose (R05549, EC 3.2.1.22). Catalysed by alpha-galactosidase: G127AT_02795.
  D-Glucose 1-phosphate <=> UDP-glucose. UTP + D-Glucose 1-phosphate <=> Diphosphate + UDP-glucose (R00289, EC 2.7.7.9). Catalysed by UTP--glucose-1-phosphate uridylyltransferase: galU (G127AT_12050).
  D-Glucose 1-phosphate <=> alpha-D-Glucose 6-phosphate (R00959, EC 5.4.2.2). Catalysed by phosphoglucomutase: G127AT_09355.
  3-beta-D-Galactosyl-sn-glycerol <=> Glycerol + D-Galactose. 3-beta-D-Galactosyl-sn-glycerol + H2O <=> D-Galactose + Glycerol (R01104, EC 3.2.1.22). Catalysed by alpha-galactosidase: G127AT_02795.
  Epimelibiose <=> D-Mannose + D-Galactose. Epimelibiose + H2O <=> D-Mannose + D-Galactose (R01329, EC 3.2.1.22). Catalysed by alpha-galactosidase: G127AT_02795.
  Melibiitol <=> D-Sorbitol + D-Galactose. Melibiitol + H2O <=> D-Sorbitol + D-Galactose (R02926, EC 3.2.1.22). Catalysed by alpha-galactosidase: G127AT_02795.

The pathway described above: Galactose metabolism - Agromyces archimandritae
KEGG pathway aarc00052
Class: Metabolism > Carbohydrate metabolism

Modules complete in this genome
  Galactose degradation, Leloir pathway, galactose => alpha-D-glucose-1P (M00632)
  UDP-Gal biosynthesis, Gal => UDP-Gal (M00554)
  UDP-Galf biosynthesis, UDP-Glc => UDP-Galf (M01004)
